Organism: Trochodendron aralioides
Source: MapMan bin assignment (PLAZA 5.0)

Genes assigned to this bin (3):
- TAR371G1187
- TAR629G3388
- TAR629G0467

MapMan bin: Cellular respiration > tricarboxylic acid cycle > succinyl-CoA ligase heterodimer > subunit alpha
Identifier: 2.3.5.1
Parent bin: Cellular respiration > tricarboxylic acid cycle > succinyl-CoA ligase heterodimer
